371142.5 (emmamglass/ProbioticsAndWomensHealth): Caprolactam degradation
Organism: Sphingobacterium daejeonense
3 reactions and 8 genes.
The model file names no subsystems; reactions are grouped by the subsystem or pathway that their identifiers have in BiGG, VMH, KEGG or MetaCyc, so a group may be only a fragment of its pathway.
Gene identifiers with a prefix, such as psl:Psta_4204, appear to be sequence matches in KEGG and can belong to other species.

reaction | equation | compartment | EC | gene rule | PMID
epsilon-Caprolactone lactonohydrolase | 2-Oxepanone + H2O => 6-Hydroxyhexanoate + H+ | cytosol | 3.1.1.-, 3.1.1.17 | psl:Psta_4204 or sdj:NCTC13534_03580 or lmoi:VV02_16325 or cace:CACET_c16930 or mei:Msip34_0903 or sgs:AVL59_18550 | -
N-cyclohexylformamide hydro-lyase | N-Cyclohexylformamide + H+ <=> Cyclohexyl isocyanide + H2O | cytosol | 4.2.1.103 | pla:Plav_0469 | -
cyclohexanol:NAD+ oxidoreductase | Cyclohexanone + NADH + H+ <=> Hexalin + NAD | cytosol | 1.1.1.245, 1.1.1.90 | ag:BAC80215 | -